A pathway in Gallus gallus.

How the pathway is wired (the order is not curated; it follows the arrows of the diagram):
1. IL2RG leads to JAK3 {p} + CEBPA + CY + NU (IL-4 induces interaction of the common gamma chain with JAK3.)
2. JAK3 {p} leads to FES
3. JAK3 {p} leads to INPP5D
4. JAK3 {p} leads to (IRS1 {P}, IRS2 {P}) (JAK3 associates with IRS1 in T cells and suggest that JAK/IRS association may be important for IRS-1 and IRS-2 tyrosine phosphorylation, which plays an important role in T lymphocyte activation.)
5. FES leads to (IRS1 {P}, IRS2 {P})
6. FES leads to PIK3R1
7. (IRS1 {P}, IRS2 {P}) leads to PTPN11 (IL-4 induces association of Shp2 with IRS2 in TS1/IRS-1 cells)
8. (IRS1 {P}, IRS2 {P}) leads to GRB2 + PIK3R1
9. PTPN11 leads to PIK3R1 + GRB2
10. PTPN11 leads to GAB2 (GAB2 interacts with SHP2 upon stimulation of BaF3 cells with IL-4.)
11. GAB2 leads to PIK3R2 (IL-4 induces tyrosine phosphorylation of GAB2 and its subsequent interaction with p85 in BaF3 cells.)
12. SOCS5 inhibits JAK1
13. JAK1 leads to IL4R {P} (IL-4 induces phosphorylation of JAK1 and subsequent association of JAK1 with IL-4 Receptor alpha chain.)
14. JAK1 leads to FES (IL-4 induces interaction of Fes with JAK1 and subsequent phosphorylation of Fes in M12 cells.)
15. JAK1 leads to INPP5D
16. JAK1 leads to STAT6 {p}
17. JAK1 leads to (IRS1 {P}, IRS2 {P})
18. STAT6 {p} leads to STAT6 {P} (IL-4 stimulation led to STAT6 phosphorylation on Ser and Tyr 641 and subsequent dimerization of STAT6 in 293T cells.)
19. STAT6 {P} leads to STAT6 {P} (dashed line)
20. JAK1 leads to JAK1 (IL-4 stimulation leads to interaction of PRKCZ with JAK1 that subsequently leads to phosphorylation of JAK1 in primary embryo fibroblasts and 293 cells.)
21. TYK2 {P} leads to (IRS1 {P}, IRS2 {P}) (dashed line)
22. vesicle -- Ligand
23. SOCS1 inhibits JAK1 (IL-4 induces physical association of SOCS1 with JAK1 and subsequent inhibition of JAK1 by SOCS1 in 293T cells.)
24. DOK2 {p} leads to DOK2
25. DOK2 leads to GRB2 (dashed line)
26. SOCS3 inhibits JAK1 (IL-4 stimulation Jak1 is a target of inhibition by both SOCS-1 and SOCS-3 in 293T cells.)
27. PTPN6 leads to PIK3R1 (IL-4 stimulation leads to interaction of SHP-1 with p85 alpha subunit of PI3-kinase and subsequent dephosphorylation of p85 alpha by SHP-1 in a B cell line.)
28. STAT3 {P} leads to STAT3 {P} (dashed line; IL-4 induces the Jak3-mediated phosphorylation and nuclear migration of STAT1, STAT3, and STAT5 in Spleen CD8+ T cells.)
29. STAT1 {P} leads to STAT1 {P} (dashed line; IL-4 induces the Jak3-mediated phosphorylation and nuclear migration of STAT1, STAT3, and STAT5 in Spleen CD8+ T cells.)
30. SHC1 {P} leads to GRB2
31. STAT5A {P} leads to STAT5A {P} (dashed line; IL-4 induces the Jak3-mediated phosphorylation and nuclear migration of STAT1, STAT3, and STAT5 in Spleen CD8+ T cells.)
32. SOS1 leads to MAPK3 {P} (dashed line)
33. CBL {P} leads to PIK3R2 (IL-4 induces interaction of p85 subunit of PI3-kinase with Cbl in BaF3 cells.)
34. STAT6 {P} leads to STAT6 {P} (dashed line; JAK1 phosphorylates STAT6 at tyrosine 641 under IL-4 stimulation and induces the translocation from cytoplasm to nucleus in Daudi cells and lung tumor myo fibroblasts respectively. It is PKC-zeta dependant translocation.)
35. STAT6 {P} leads to FOS (IL-4 induces tyrosine phosphorylation of STAT6 and subsequent binding to p65 subunit of NFkB in B cells.)
36. PIK3CD leads to CHUK {P} (dashed line)
37. IKBKB {P} leads to NFKBIA {P}
38. IKBKB {P} leads to NFKB1 {P} (dashed line)
39. NFKB1 {P} leads to NFKB1 (dashed line; IL-4 stimulation leads to activation of NFkB1 and subsequent translocation to the nucleus in LNCaP.)
40. PIK3CA leads to AKT1 {P} (dashed line)
41. AKT1 {P} leads to RPS6KB1 {p} (dashed line)
42. AKT1 {P} leads to BAD {P} (dashed line)
43. MAPK3 {P} leads to MAPK3 {p} (dashed line)
44. MAPK11 {p} leads to ATF2 (IL-4 induces the activation of p38 MAPK beta and subsequent phosphorylation of ATF-2 in mouse B cells.)
45. MAPK14 {p} leads to ELK1 (IL-4 induces activation of Elk1 by p38 MAPK alpha in mouse splenic B cells.)
46. MAPK14 {p} leads to ATF2
47. MAPK3 {p} leads to ELK1
48. MAPK3 {p} -> FOS RNA (transcription/translation)
49. STAT6 {P} leads to NCOA3 + CEBPB
50. gene expression -> BIRC5 RNA (transcription/translation) (this step -> GATA3 RNA (transcription/translation); this step -> HRH1 RNA (transcription/translation))

Also drawn, without a connecting line: (IRS1 {P}, IRS2 {P}); STAT5A {P}

Members (50): MAPK3, BIRC5, STAT1, HRH1, NFIL3, PTPN11, STAT6, CEBPB, RELA, TYK2, FOS, GATA3, MAPK11, NCOA3, FES, JAK2, SHC1, NFKB1, SOCS5, RPS6KB1, EP300, CEBPA, CBL, PTPN6, ATF2, INPP5D, IRS1, IRS2, PIK3R2, SOCS1, GAB2, MAPK14, IL4, JAK1, STAT5A, IL2RG, AKT1, SOS1, IL4R, STAT3, PIK3CA, GRB2, PIK3CD, JAK3, DOK2, PIK3R1, NFKBIA, IKBKB, CHUK, SOCS3

Pathway name: IL4 signaling
Organism: Gallus gallus. WikiPathways WP395.
This pathway was inferred from Homo sapiens pathway WP395.gpml (WP395_r142350) with a 89.0% conversion rate.
Classified as: interleukin-4 signaling pathway; Interleukin mediated signaling pathway

IL-4 is a glycoprotein which is composed of 129 amino acids and has a molecular weight of 20kDa. IL-4 and IL-13 are produced by CD4+ cells and exhibit significant functional overlap. Both these cytokines play a critical role in the promotion of allergic responses. IL-4 is primarily involved in promoting the differentiation and proliferation of T helper 2 (TH2) cells and the synthesis of immunoglobulin E (IgE). Apart from its role in allergic responses including asthma, IL-4 was also found to regulate retinal progenitor proliferation, rod photoreceptor differentiation, cholinergic and GABAergic amacrine differentiation and neuroprotection and survival. IL-4 was also found to have regulatory effects in a number of neurological diseases including Alzheimer's disease, Multiple sclerosis, Experimental autoimmune encephelitis. It was also found to relieve inflammatory and neuropathic pain. IL-4 is capable of exerting its biological activities through interaction with two cell surface receptor complexes - Type I IL4 receptor and Type II IL4 Receptor. Both these receptor complexes comprise of a common IL4Rα (CD124) subunit, which is also the functional receptor chain. Type I IL-4 receptor is formed by the interaction of IL4Rα subunit with IL-2γc (CD132). Type II IL-4 receptor is formed by the interaction of IL-4Rα subunit with IL-13Rα. Interaction of IL-4 with its receptor results in receptor dimerization and activation. The Type I receptors activates JAK1 and 3, which are associated with the receptor subunits. The activated JAK phosphorylates tyrosine residues the cytoplasmic tails of the receptor which then serves as docking sites for a number of adaptor or signaling molecules including STAT6. Activated STAT6 dimerizes, translocated to the nucleus and transcriptionally actives genes responsive to IL-4. Many of the key functions of IL4 allergic disorders, including TH2 cell differentiation, airway hyper responsiveness, mucus cell metaplasia and IgE synthesis are dependent on STAT6 activation. Other phosphorylated tyrosine residue bind to proteins with phospho-tyrosine binding (PTB) motifs including IRS proteins. This results in the phosphorylation of the IRS proteins, which can then potentially activate the PI3K/AKT cascade by binding to the p85 subunit of PI3K or the Ras/Raf/MEK/ERK cascade. The PI3K/AKT pathway is thought to mediate the growth and survival signals in multiple IL-4 responsive cell types including T- and B- lymphocytes and natural killer cells.


Please access this pathway at NetSlim database.

If you use this pathway, please cite the following paper:
Kandasamy, K., Mohan, S. S., Raju, R., Keerthikumar, S., Kumar, G. S. S., Venugopal, A. K., Telikicherla, D., Navarro, J. D., Mathivanan, S., Pecquet, C., Gollapudi, S. K., Tattikota, S. G., Mohan, S., Padhukasahasram, H., Subbannayya, Y., Goel, R., Jacob, H. K. C., Zhong, J., Sekhar, R., Nanjappa, V., Balakrishnan, L., Subbaiah, R., Ramachandra, Y. L., Rahiman, B. A., Prasad, T. S. K., Lin, J., Houtman, J. C. D., Desiderio, S., Renauld, J., Constantinescu, S. N., Ohara, O., Hirano, T., Kubo, M., Singh, S., Khatri, P., Draghici, S., Bader, G. D., Sander, C., Leonard, W. J. and Pandey, A. (2010). NetPath: A public resource of curated signal transduction pathways.  Genome Biology . 11:R3.

Diagram labels: LEGEND; mRNA; Protein; Enzyme complex; Protein-protein interaction; Protein - protein dissociation; Leads to through unknown mechanism; Positive regulation of gene expression; Negative regulation of gene expression; Auto catalysis; Acetylation; Deacetylation; Phosphorylation; Dephosphorylation; Sumoylation; Desumoylation; Ubiquitination; Deubiquitination; Methylation; Demethylation; Palmitoylation; Proteolytic cleavage; Inhibition; Transport; Induced catalysis; Translocation; Plasma membrane; Cytoplasm; Extracellular; Endosome; Endoplasmic reticulum; Golgi apparatus; Mitochondrion; Nucleus
Notes on components:
- IL2RG: IL-4 induces the formation of a complex consisting of IL-4 receptor alpha and common gamma chain.
- PIK3CD: IL-4 induces the interaction of PIK3CD,PIK3CA with PIK3R1,PIK3R2 in human neutrophils.
- DOK2: IL-4 stimulation leads to tyrosine phosphorylation of DOK2 and subsequent interaction of DOK2 with N-terminal SH2 domain of RASA1 in 32D cells.
References:
- Kandasamy K et al. (2010) NetPath: a public resource of curated signal transduction pathways. Genome Biol. PMID 20067622